Pathway: Vitamin B6 metabolism - Shewanella avicenniae
KEGG pathway savi00750
Organism: Shewanella avicenniae (Prokaryotes > Bacteria > other Gammaproteobacteria > Shewanella)
Projected from a reference pathway through KEGG orthologs, so not all of it need apply to this organism.
Only part of this genome's gene assignments is listed here.
Class: Metabolism > Metabolism of cofactors and vitamins

Pyridoxal phosphate biosynthesis, erythrose-4P => pyridoxal-P (module M00124, complete in this genome):
1) D-Erythrose 4-phosphate <=> 4-Phospho-D-erythronate. D-Erythrose 4-phosphate + NAD+ + H2O <=> 4-Phospho-D-erythronate + NADH + H+ (R01825, EC 1.2.1.72). Catalysed by D-erythrose 4-phosphate dehydrogenase: epd (JYB87_15390).
2) 4-Phospho-D-erythronate <=> 2-Oxo-3-hydroxy-4-phosphobutanoate. Reaction R04210.
3) 2-Oxo-3-hydroxy-4-phosphobutanoate <=> O-Phospho-4-hydroxy-L-threonine. O-Phospho-4-hydroxy-L-threonine + 2-Oxoglutarate <=> 2-Oxo-3-hydroxy-4-phosphobutanoate + L-Glutamate (R05085, EC 2.6.1.52). Catalysed by phosphoserine aminotransferase: serC (JYB87_08485).
4) O-Phospho-4-hydroxy-L-threonine => 2-Amino-3-oxo-4-phosphonooxybutyrate. O-Phospho-4-hydroxy-L-threonine + NAD+ <=> 2-Amino-3-oxo-4-phosphonooxybutyrate + NADH + H+ (R05681, EC 1.1.1.262). Catalysed by 4-hydroxythreonine-4-phosphate dehydrogenase: pdxA (JYB87_14990).
5) 2-Amino-3-oxo-4-phosphonooxybutyrate => 3-Amino-2-oxopropyl phosphate. 2-Amino-3-oxo-4-phosphonooxybutyrate <=> 3-Amino-2-oxopropyl phosphate + CO2 (R07406, EC 1.1.1.262). Catalysed by 4-hydroxythreonine-4-phosphate dehydrogenase: pdxA.
6) 3-Amino-2-oxopropyl phosphate => Pyridoxine phosphate. 3-Amino-2-oxopropyl phosphate + 1-Deoxy-D-xylulose 5-phosphate <=> Pyridoxine phosphate + Orthophosphate + 2 H2O (R05838, EC 2.6.99.2). Catalysed by pyridoxine 5-phosphate synthase: pdxJ (JYB87_05620).
7) Pyridoxine phosphate => Pyridoxal phosphate. Pyridoxine phosphate + Oxygen <=> Hydrogen peroxide + Pyridoxal phosphate (R00278, EC 1.4.3.5). Catalysed by pyridoxamine 5'-phosphate oxidase: pdxH (JYB87_09765).

Further reactions:
* O-Phospho-4-hydroxy-L-threonine => 4-Hydroxy-L-threonine. O-Phospho-4-hydroxy-L-threonine + H2O <=> 4-Hydroxy-L-threonine + Orthophosphate (R05086, EC 4.2.3.1). Catalysed by threonine synthase: thrC (JYB87_05720).
* Pyridoxine <=> Pyridoxal. Pyridoxine + Oxygen <=> Pyridoxal + Hydrogen peroxide (R01711, EC 1.4.3.5). Catalysed by pyridoxamine 5'-phosphate oxidase: pdxH.
* Pyridoxamine phosphate => Pyridoxal phosphate. Pyridoxamine phosphate + H2O + Oxygen <=> Pyridoxal phosphate + Ammonia + Hydrogen peroxide (R00277, EC 1.4.3.5). Catalysed by pyridoxamine 5'-phosphate oxidase: pdxH.
* Pyridoxamine <=> Pyridoxal. Pyridoxamine + H2O + Oxygen <=> Pyridoxal + Ammonia + Hydrogen peroxide (R01710, EC 1.4.3.5). Catalysed by pyridoxamine 5'-phosphate oxidase: pdxH.

Modules complete in this genome:
* Pyridoxal phosphate biosynthesis, erythrose-4P => pyridoxal-P (M00124)
